A KEGG organism pathway
Organism: Streptomyces malaysiensis HNM0141 (Prokaryotes > Bacteria > Actinomycetota > Streptomyces)
The steps and any description are KEGG's general ones. This genome's genes are matched to them by orthology.

Reaction sequence 1
Step 1: Acetyl-[acyl-carrier protein] + Malonyl-[acyl-carrier protein] => Acetoacetyl-[acp]. Acetyl-[acyl-carrier protein] + Malonyl-[acyl-carrier protein] <=> Acetoacetyl-[acp] + CO2 + Acyl-carrier protein (R04355, EC 2.3.1.179). Catalysed by 3-oxoacyl-[acyl-carrier-protein] synthase II: I1A49_15000, I1A49_18480, I1A49_18490, I1A49_18500, I1A49_32750, I1A49_44285, I1A49_44290, I1A49_44295, I1A49_44300.
Step 2: Acetoacetyl-[acp] <=> (3R)-3-Hydroxybutanoyl-[acyl-carrier protein]. (3R)-3-Hydroxybutanoyl-[acyl-carrier protein] + NADP+ <=> Acetoacetyl-[acp] + NADPH + H+ (R04533, EC 1.1.1.100). Catalysed by 3-oxoacyl-[acyl-carrier protein] reductase: I1A49_00390, I1A49_02515, I1A49_05240, I1A49_06310, fabG (I1A49_06740), I1A49_09585, fabG (I1A49_11985), I1A49_12115, I1A49_17730, I1A49_18265, I1A49_18425, I1A49_24215, I1A49_27435, fabG (I1A49_32795), I1A49_39525, I1A49_43955, fabG (I1A49_44270), I1A49_44340, I1A49_45130, I1A49_45375, I1A49_45585, I1A49_46570.
Step 3: (3R)-3-Hydroxybutanoyl-[acyl-carrier protein] <=> But-2-enoyl-[acyl-carrier protein]. (3R)-3-Hydroxybutanoyl-[acyl-carrier protein] <=> But-2-enoyl-[acyl-carrier protein] + H2O (R04428, EC 4.2.1.59). Catalysed by 3-hydroxyacyl-[acyl-carrier-protein] dehydratase: I1A49_18430, I1A49_18435, I1A49_32785, I1A49_32790, I1A49_44275, I1A49_44280.
Step 4: But-2-enoyl-[acyl-carrier protein] <=> Butyryl-[acp]. Butyryl-[acp] + NAD+ <=> But-2-enoyl-[acyl-carrier protein] + NADH + H+ (R04429, EC 1.3.1.9). Catalysed by enoyl-[acyl-carrier protein] reductase II: I1A49_07680. Alternatively: Butyryl-[acp] + NADP+ <=> But-2-enoyl-[acyl-carrier protein] + NADPH + H+ (R04430, EC 1.3.1.104). Catalysed by enoyl-[acyl-carrier protein] reductase III: I1A49_18470.
Step 5: Butyryl-[acp] + Malonyl-[acyl-carrier protein] => 3-Oxohexanoyl-[acp]. Butyryl-[acp] + Malonyl-[acyl-carrier protein] <=> 3-Oxohexanoyl-[acp] + CO2 + Acyl-carrier protein (R04952, EC 2.3.1.179). Catalysed by 3-oxoacyl-[acyl-carrier-protein] synthase II: I1A49_15000, I1A49_18480, I1A49_18490, I1A49_18500, I1A49_32750, I1A49_44285, I1A49_44290, I1A49_44295, I1A49_44300.
Step 6: 3-Oxohexanoyl-[acp] <=> (3R)-3-Hydroxyhexanoyl-[acyl-carrier protein]. (3R)-3-Hydroxyhexanoyl-[acyl-carrier protein] + NADP+ <=> 3-Oxohexanoyl-[acp] + NADPH + H+ (R04953, EC 1.1.1.100). Catalysed by 3-oxoacyl-[acyl-carrier protein] reductase: I1A49_00390, I1A49_02515, I1A49_05240, I1A49_06310, fabG, I1A49_09585, I1A49_12115, I1A49_17730, I1A49_18265, I1A49_18425, I1A49_24215, I1A49_27435, I1A49_39525, I1A49_43955, I1A49_44340, I1A49_45130, I1A49_45375, I1A49_45585, I1A49_46570.
Step 7: (3R)-3-Hydroxyhexanoyl-[acyl-carrier protein] <=> trans-Hex-2-enoyl-[acp]. (3R)-3-Hydroxyhexanoyl-[acyl-carrier protein] <=> trans-Hex-2-enoyl-[acp] + H2O (R04954, EC 4.2.1.59). Catalysed by 3-hydroxyacyl-[acyl-carrier-protein] dehydratase: I1A49_18430, I1A49_18435, I1A49_32785, I1A49_32790, I1A49_44275, I1A49_44280.
Step 8: trans-Hex-2-enoyl-[acp] <=> Hexanoyl-[acp]. Hexanoyl-[acp] + NAD+ <=> trans-Hex-2-enoyl-[acp] + NADH + H+ (R04955, EC 1.3.1.9). Catalysed by enoyl-[acyl-carrier protein] reductase II: I1A49_07680. Alternatively: Hexanoyl-[acp] + NADP+ <=> trans-Hex-2-enoyl-[acp] + NADPH + H+ (R04956, EC 1.3.1.104). Catalysed by enoyl-[acyl-carrier protein] reductase III: I1A49_18470.
Step 9: Hexanoyl-[acp] + Malonyl-[acyl-carrier protein] => 3-Oxooctanoyl-[acp]. Hexanoyl-[acp] + Malonyl-[acyl-carrier protein] <=> 3-Oxooctanoyl-[acp] + CO2 + Acyl-carrier protein (R04957, EC 2.3.1.179). Catalysed by 3-oxoacyl-[acyl-carrier-protein] synthase II: I1A49_15000, I1A49_18480, I1A49_18490, I1A49_18500, I1A49_32750, I1A49_44285, I1A49_44290, I1A49_44295, I1A49_44300.
Step 10: 3-Oxooctanoyl-[acp] <=> (3R)-3-Hydroxyoctanoyl-[acyl-carrier protein]. (3R)-3-Hydroxyoctanoyl-[acyl-carrier protein] + NADP+ <=> 3-Oxooctanoyl-[acp] + NADPH + H+ (R04536, EC 1.1.1.100). Catalysed by 3-oxoacyl-[acyl-carrier protein] reductase: I1A49_00390, I1A49_02515, I1A49_05240, I1A49_06310, fabG, I1A49_09585, I1A49_12115, I1A49_17730, I1A49_18265, I1A49_18425, I1A49_24215, I1A49_27435, I1A49_39525, I1A49_43955, I1A49_44340, I1A49_45130, I1A49_45375, I1A49_45585, I1A49_46570.
Step 11: (3R)-3-Hydroxyoctanoyl-[acyl-carrier protein] <=> trans-Oct-2-enoyl-[acp]. (3R)-3-Hydroxyoctanoyl-[acyl-carrier protein] <=> trans-Oct-2-enoyl-[acp] + H2O (R04537, EC 4.2.1.59). Catalysed by 3-hydroxyacyl-[acyl-carrier-protein] dehydratase: I1A49_18430, I1A49_18435, I1A49_32785, I1A49_32790, I1A49_44275, I1A49_44280.
Step 12: trans-Oct-2-enoyl-[acp] <=> Octanoyl-[acp]. Octanoyl-[acp] + NAD+ <=> trans-Oct-2-enoyl-[acp] + NADH + H+ (R04958, EC 1.3.1.9). Catalysed by enoyl-[acyl-carrier protein] reductase II: I1A49_07680. Alternatively: Octanoyl-[acp] + NADP+ <=> trans-Oct-2-enoyl-[acp] + NADPH + H+ (R04959, EC 1.3.1.104). Catalysed by enoyl-[acyl-carrier protein] reductase III: I1A49_18470.
Step 13: Octanoyl-[acp] + Malonyl-[acyl-carrier protein] => 3-Oxodecanoyl-[acp]. Octanoyl-[acp] + Malonyl-[acyl-carrier protein] <=> 3-Oxodecanoyl-[acp] + CO2 + Acyl-carrier protein (R04960, EC 2.3.1.179). Catalysed by 3-oxoacyl-[acyl-carrier-protein] synthase II: I1A49_15000, I1A49_18480, I1A49_18490, I1A49_18500, I1A49_32750, I1A49_44285, I1A49_44290, I1A49_44295, I1A49_44300.
Step 14: 3-Oxodecanoyl-[acp] <=> (3R)-3-Hydroxydecanoyl-[acyl-carrier protein]. (3R)-3-Hydroxydecanoyl-[acyl-carrier protein] + NADP+ <=> 3-Oxodecanoyl-[acp] + NADPH (R04534, EC 1.1.1.100). Catalysed by 3-oxoacyl-[acyl-carrier protein] reductase: I1A49_00390, I1A49_02515, I1A49_05240, I1A49_06310, fabG, I1A49_09585, I1A49_12115, I1A49_17730, I1A49_18265, I1A49_18425, I1A49_24215, I1A49_27435, I1A49_39525, I1A49_43955, I1A49_44340, I1A49_45130, I1A49_45375, I1A49_45585, I1A49_46570.
Step 15: (3R)-3-Hydroxydecanoyl-[acyl-carrier protein] <=> trans-Dec-2-enoyl-[acp]. (3R)-3-Hydroxydecanoyl-[acyl-carrier protein] <=> trans-Dec-2-enoyl-[acp] + H2O (R04535, EC 4.2.1.59). Catalysed by 3-hydroxyacyl-[acyl-carrier-protein] dehydratase: I1A49_18430, I1A49_18435, I1A49_32785, I1A49_32790, I1A49_44275, I1A49_44280.
Step 16: trans-Dec-2-enoyl-[acp] <=> Decanoyl-[acp]. Decanoyl-[acp] + NAD+ <=> trans-Dec-2-enoyl-[acp] + NADH + H+ (R04961, EC 1.3.1.9). Catalysed by enoyl-[acyl-carrier protein] reductase II: I1A49_07680. Alternatively: Decanoyl-[acp] + NADP+ <=> trans-Dec-2-enoyl-[acp] + NADPH + H+ (R04962, EC 1.3.1.104). Catalysed by enoyl-[acyl-carrier protein] reductase III: I1A49_18470.
Step 17: Decanoyl-[acp] + Malonyl-[acyl-carrier protein] => 3-Oxododecanoyl-[acp]. Decanoyl-[acp] + Malonyl-[acyl-carrier protein] <=> 3-Oxododecanoyl-[acp] + CO2 + Acyl-carrier protein (R04963, EC 2.3.1.179). Catalysed by 3-oxoacyl-[acyl-carrier-protein] synthase II: I1A49_15000, I1A49_18480, I1A49_18490, I1A49_18500, I1A49_32750, I1A49_44285, I1A49_44290, I1A49_44295, I1A49_44300.
Step 18: 3-Oxododecanoyl-[acp] <=> (3R)-3-Hydroxydodecanoyl-[acyl-carrier protein]. (3R)-3-Hydroxydodecanoyl-[acyl-carrier protein] + NADP+ <=> 3-Oxododecanoyl-[acp] + NADPH + H+ (R04964, EC 1.1.1.100). Catalysed by 3-oxoacyl-[acyl-carrier protein] reductase: I1A49_00390, I1A49_02515, I1A49_05240, I1A49_06310, fabG, I1A49_09585, I1A49_12115, I1A49_17730, I1A49_18265, I1A49_18425, I1A49_24215, I1A49_27435, I1A49_39525, I1A49_43955, I1A49_44340, I1A49_45130, I1A49_45375, I1A49_45585, I1A49_46570.
Step 19: (3R)-3-Hydroxydodecanoyl-[acyl-carrier protein] <=> trans-Dodec-2-enoyl-[acp]. (3R)-3-Hydroxydodecanoyl-[acyl-carrier protein] <=> trans-Dodec-2-enoyl-[acp] + H2O (R04965, EC 4.2.1.59). Catalysed by 3-hydroxyacyl-[acyl-carrier-protein] dehydratase: I1A49_18430, I1A49_18435, I1A49_32785, I1A49_32790, I1A49_44275, I1A49_44280.
Step 20: trans-Dodec-2-enoyl-[acp] <=> Dodecanoyl-[acyl-carrier protein]. Dodecanoyl-[acyl-carrier protein] + NAD+ <=> trans-Dodec-2-enoyl-[acp] + NADH + H+ (R04724, EC 1.3.1.9). Catalysed by enoyl-[acyl-carrier protein] reductase II: I1A49_07680. Alternatively: Dodecanoyl-[acyl-carrier protein] + NADP+ <=> trans-Dodec-2-enoyl-[acp] + NADPH + H+ (R04725, EC 1.3.1.104). Catalysed by enoyl-[acyl-carrier protein] reductase III: I1A49_18470.
Step 21: Dodecanoyl-[acyl-carrier protein] + Malonyl-[acyl-carrier protein] => 3-Oxotetradecanoyl-[acp]. Dodecanoyl-[acyl-carrier protein] + Malonyl-[acyl-carrier protein] <=> 3-Oxotetradecanoyl-[acp] + CO2 + Acyl-carrier protein (R04726, EC 2.3.1.179). Catalysed by 3-oxoacyl-[acyl-carrier-protein] synthase II: I1A49_15000, I1A49_18480, I1A49_18490, I1A49_18500, I1A49_32750, I1A49_44285, I1A49_44290, I1A49_44295, I1A49_44300.
Step 22: 3-Oxotetradecanoyl-[acp] <=> (3R)-3-Hydroxytetradecanoyl-[acyl-carrier protein]. (3R)-3-Hydroxytetradecanoyl-[acyl-carrier protein] + NADP+ <=> 3-Oxotetradecanoyl-[acp] + NADPH + H+ (R04566, EC 1.1.1.100). Catalysed by 3-oxoacyl-[acyl-carrier protein] reductase: I1A49_00390, I1A49_02515, I1A49_05240, I1A49_06310, fabG, I1A49_09585, I1A49_12115, I1A49_17730, I1A49_18265, I1A49_18425, I1A49_24215, I1A49_27435, I1A49_39525, I1A49_43955, I1A49_44340, I1A49_45130, I1A49_45375, I1A49_45585, I1A49_46570.
Step 23: (3R)-3-Hydroxytetradecanoyl-[acyl-carrier protein] <=> trans-Tetradec-2-enoyl-[acp]. (3R)-3-Hydroxytetradecanoyl-[acyl-carrier protein] <=> trans-Tetradec-2-enoyl-[acp] + H2O (R04568, EC 4.2.1.59). Catalysed by 3-hydroxyacyl-[acyl-carrier-protein] dehydratase: I1A49_18430, I1A49_18435, I1A49_32785, I1A49_32790, I1A49_44275, I1A49_44280.
Step 24: trans-Tetradec-2-enoyl-[acp] <=> Tetradecanoyl-[acp]. Tetradecanoyl-[acp] + NAD+ <=> trans-Tetradec-2-enoyl-[acp] + NADH + H+ (R04966, EC 1.3.1.9). Catalysed by enoyl-[acyl-carrier protein] reductase II: I1A49_07680. Alternatively: Tetradecanoyl-[acp] + NADP+ <=> trans-Tetradec-2-enoyl-[acp] + NADPH + H+ (R04967, EC 1.3.1.104). Catalysed by enoyl-[acyl-carrier protein] reductase III: I1A49_18470.
Step 25: Tetradecanoyl-[acp] + Malonyl-[acyl-carrier protein] => 3-Oxohexadecanoyl-[acp]. Tetradecanoyl-[acp] + Malonyl-[acyl-carrier protein] <=> 3-Oxohexadecanoyl-[acp] + CO2 + Acyl-carrier protein (R04968, EC 2.3.1.179). Catalysed by 3-oxoacyl-[acyl-carrier-protein] synthase II: I1A49_15000, I1A49_18480, I1A49_18490, I1A49_18500, I1A49_32750, I1A49_44285, I1A49_44290, I1A49_44295, I1A49_44300.
Step 26: 3-Oxohexadecanoyl-[acp] <=> (3R)-3-Hydroxypalmitoyl-[acyl-carrier protein]. (3R)-3-Hydroxypalmitoyl-[acyl-carrier protein] + NADP+ <=> 3-Oxohexadecanoyl-[acp] + NADPH + H+ (R04543, EC 1.1.1.100). Catalysed by 3-oxoacyl-[acyl-carrier protein] reductase: I1A49_00390, I1A49_02515, I1A49_05240, I1A49_06310, fabG, I1A49_09585, I1A49_12115, I1A49_17730, I1A49_18265, I1A49_18425, I1A49_24215, I1A49_27435, I1A49_39525, I1A49_43955, I1A49_44340, I1A49_45130, I1A49_45375, I1A49_45585, I1A49_46570.
Step 27: (3R)-3-Hydroxypalmitoyl-[acyl-carrier protein] <=> trans-Hexadec-2-enoyl-[acp]. (3R)-3-Hydroxypalmitoyl-[acyl-carrier protein] <=> trans-Hexadec-2-enoyl-[acp] + H2O (R04544, EC 4.2.1.59). Catalysed by 3-hydroxyacyl-[acyl-carrier-protein] dehydratase: I1A49_18430, I1A49_18435, I1A49_32785, I1A49_32790, I1A49_44275, I1A49_44280.
Step 28: trans-Hexadec-2-enoyl-[acp] <=> Hexadecanoyl-[acp]. Hexadecanoyl-[acp] + NAD+ <=> trans-Hexadec-2-enoyl-[acp] + NADH + H+ (R04969, EC 1.3.1.9). Catalysed by enoyl-[acyl-carrier protein] reductase II: I1A49_07680. Alternatively: Hexadecanoyl-[acp] + NADP+ <=> trans-Hexadec-2-enoyl-[acp] + NADPH + H+ (R04970, EC 1.3.1.104). Catalysed by enoyl-[acyl-carrier protein] reductase III: I1A49_18470.

Reaction sequence 2 (genes listed for only part of it)
Step 1: Acetyl-CoA <=> Malonyl-CoA. ATP + Acetyl-CoA + HCO3- <=> ADP + Orthophosphate + Malonyl-CoA (R00742, EC 6.4.1.2). Catalysed by acetyl-CoA/propionyl-CoA/long-chain acyl-CoA carboxylase, biotin carboxylase, biotin carboxyl carrier protein: I1A49_10020, I1A49_18410, I1A49_19975.
Step 2: Malonyl-CoA => Malonyl-[acyl-carrier protein]. Malonyl-CoA + Acyl-carrier protein <=> CoA + Malonyl-[acyl-carrier protein] (R01626, EC 2.3.1.39). Catalysed by [acyl-carrier-protein] S-malonyltransferase: I1A49_00770, I1A49_05115, I1A49_14985, I1A49_17450, I1A49_41265.
Step 3: From the substrate of step 1: Acetyl-CoA => Acetyl-[acyl-carrier protein]. Reaction R01624. No gene is listed for this step.
Step 4: Acetyl-[acyl-carrier protein] + Malonyl-[acyl-carrier protein] => Acetoacetyl-[acp]. Reaction R04355 (I1A49_15000, I1A49_18480, I1A49_18490, I1A49_18500, I1A49_32750, I1A49_44285, I1A49_44290, I1A49_44295, I1A49_44300), as in step 1 of reaction sequence 1.
- Alternative to steps 3-4: Acetyl-CoA + Malonyl-[acyl-carrier protein] => Acetoacetyl-[acp]. Acetyl-CoA + Malonyl-[acyl-carrier protein] <=> Acetoacetyl-[acp] + CoA + CO2 (R10707, EC 2.3.1.180). Catalysed by 3-oxoacyl-[acyl-carrier-protein] synthase III: I1A49_09355, I1A49_10230, I1A49_14990, I1A49_29780, I1A49_32885.

Further reactions
- Hexadecanoic acid => Palmitoyl-CoA. ATP + Hexadecanoic acid + CoA <=> AMP + Palmitoyl-CoA + Diphosphate (R01280, EC 6.2.1.3). Catalysed by long-chain-fatty-acid---CoA ligase: I1A49_00250, I1A49_05130, I1A49_07180, I1A49_07225, I1A49_07675, I1A49_09760, I1A49_10100, I1A49_11175, I1A49_13490, I1A49_16310, I1A49_17430, I1A49_34715, I1A49_41260, I1A49_46430, I1A49_47070.
- Acyl-[acyl-carrier protein] + Malonyl-[acyl-carrier protein] => 3-Oxoacyl-[acyl-carrier protein]. Acyl-[acyl-carrier protein] + Malonyl-[acyl-carrier protein] <=> 3-Oxoacyl-[acyl-carrier protein] + CO2 + Acyl-carrier protein (R02768, EC 2.3.1.179). Catalysed by 3-oxoacyl-[acyl-carrier-protein] synthase II: I1A49_15000, I1A49_18480, I1A49_18490, I1A49_18500, I1A49_32750, I1A49_44285, I1A49_44290, I1A49_44295, I1A49_44300.
- 3-Oxoacyl-[acyl-carrier protein] <=> (3R)-3-Hydroxyacyl-[acyl-carrier protein]. (3R)-3-Hydroxyacyl-[acyl-carrier protein] + NADP+ <=> 3-Oxoacyl-[acyl-carrier protein] + NADPH + H+ (R02767, EC 1.1.1.100). Catalysed by 3-oxoacyl-[acyl-carrier protein] reductase: I1A49_00390, I1A49_02515, I1A49_05240, I1A49_06310, fabG, I1A49_09585, I1A49_12115, I1A49_17730, I1A49_18265, I1A49_18425, I1A49_24215, I1A49_27435, I1A49_39525, I1A49_43955, I1A49_44340, I1A49_45130, I1A49_45375, I1A49_45585, I1A49_46570.
- (3R)-3-Hydroxyacyl-[acyl-carrier protein] <=> trans-2,3-Dehydroacyl-[acyl-carrier protein]. (3R)-3-Hydroxyacyl-[acyl-carrier protein] <=> trans-2,3-Dehydroacyl-[acyl-carrier protein] + H2O (R10208, EC 4.2.1.59). Catalysed by 3-hydroxyacyl-[acyl-carrier-protein] dehydratase: I1A49_18430, I1A49_18435, I1A49_32785, I1A49_32790, I1A49_44275, I1A49_44280.
- trans-2,3-Dehydroacyl-[acyl-carrier protein] <=> Acyl-[acyl-carrier protein]. Acyl-[acyl-carrier protein] + NAD+ <=> trans-2,3-Dehydroacyl-[acyl-carrier protein] + NADH + H+ (R01403, EC 1.3.1.9). Catalysed by enoyl-[acyl-carrier protein] reductase II: I1A49_07680.
- trans-2,3-Dehydroacyl-[acyl-carrier protein] <=> Acyl-[acyl-carrier protein]. Acyl-[acyl-carrier protein] + NADP+ <=> trans-2,3-Dehydroacyl-[acyl-carrier protein] + NADPH + H+ (R01404, EC 1.3.1.104). Catalysed by enoyl-[acyl-carrier protein] reductase III: I1A49_18470.
- Hexadecanoyl-[acp] + Malonyl-[acyl-carrier protein] => 3-Oxostearoyl-[acp]. Hexadecanoyl-[acp] + Malonyl-[acyl-carrier protein] <=> 3-Oxostearoyl-[acp] + Acyl-carrier protein + CO2 (R07762, EC 2.3.1.179). Catalysed by 3-oxoacyl-[acyl-carrier-protein] synthase II: I1A49_15000, I1A49_18480, I1A49_18490, I1A49_18500, I1A49_32750, I1A49_44285, I1A49_44290, I1A49_44295, I1A49_44300.
- 3-Oxostearoyl-[acp] <=> (3R)-3-Hydroxyoctadecanoyl-[acyl-carrier protein]. 3-Oxostearoyl-[acp] + NADPH + H+ <=> (3R)-3-Hydroxyoctadecanoyl-[acyl-carrier protein] + NADP+ (R07763, EC 1.1.1.100). Catalysed by 3-oxoacyl-[acyl-carrier protein] reductase: I1A49_00390, I1A49_02515, I1A49_05240, I1A49_06310, fabG, I1A49_09585, I1A49_12115, I1A49_17730, I1A49_18265, I1A49_18425, I1A49_24215, I1A49_27435, I1A49_39525, I1A49_43955, I1A49_44340, I1A49_45130, I1A49_45375, I1A49_45585, I1A49_46570.
- (3R)-3-Hydroxyoctadecanoyl-[acyl-carrier protein] <=> (2E)-Octadecenoyl-[acp]. (3R)-3-Hydroxyoctadecanoyl-[acyl-carrier protein] <=> (2E)-Octadecenoyl-[acp] + H2O (R07764, EC 2.3.1.-, 4.2.1.-). Catalysed by 3-hydroxyacyl-[acyl-carrier-protein] dehydratase: I1A49_18430, I1A49_18435, I1A49_32785, I1A49_32790, I1A49_44275, I1A49_44280.
- (2E)-Octadecenoyl-[acp] <=> Octadecanoyl-[acyl-carrier protein]. (2E)-Octadecenoyl-[acp] + NADH + H+ <=> Octadecanoyl-[acyl-carrier protein] + NAD+ (R07765, EC 1.3.1.9). Catalysed by enoyl-[acyl-carrier protein] reductase II: I1A49_07680.
- Octadecanoyl-[acyl-carrier protein] => Oleoyl-[acyl-carrier protein]. Octadecanoyl-[acyl-carrier protein] + 2 Reduced ferredoxin + Oxygen + 2 H+ <=> Oleoyl-[acyl-carrier protein] + 2 Oxidized ferredoxin + 2 H2O (R03370, EC 1.14.19.2). Catalysed by acyl-[acyl-carrier protein] desaturase: I1A49_17175.
- Hexadecanoyl-[acp] => Hexadecenoyl-[acyl-carrier protein]. Hexadecanoyl-[acp] + 2 Reduced ferredoxin + Oxygen + 2 H+ <=> Hexadecenoyl-[acyl-carrier protein] + 2 Oxidized ferredoxin + 2 H2O (R08161, EC 1.14.19.2). Catalysed by acyl-[acyl-carrier protein] desaturase: I1A49_17175.
- Long-chain fatty acid => Long-chain acyl-CoA. ATP + Long-chain fatty acid + CoA <=> AMP + Diphosphate + Long-chain acyl-CoA (R00390, EC 6.2.1.3). Catalysed by long-chain-fatty-acid---CoA ligase: I1A49_00250, I1A49_05130, I1A49_07180, I1A49_07225, I1A49_07675, I1A49_09760, I1A49_10100, I1A49_11175, I1A49_13490, I1A49_16310, I1A49_17430, I1A49_34715, I1A49_41260, I1A49_46430, I1A49_47070.

The pathway described above: Fatty acid biosynthesis - Streptomyces malaysiensis HNM0141
KEGG pathway ssoi00061
Class: Metabolism > Lipid metabolism

Modules complete in this genome
- beta-Oxidation, acyl-CoA synthesis (M00086)
- Fatty acid biosynthesis, elongation (M00083)
